Vitamin B6 metabolism - Devosia polycyclovorans
KEGG pathway dpv00750
Organism: Devosia polycyclovorans (Prokaryotes > Bacteria > Alphaproteobacteria > Devosia)
Projected from a reference pathway through KEGG orthologs, so not all of it need apply to this organism.
Class: Metabolism > Metabolism of cofactors and vitamins

[Pyridoxal phosphate biosynthesis, erythrose-4P => pyridoxal-P (module M00124, partly present)]
(1) D-Erythrose 4-phosphate <=> 4-Phospho-D-erythronate. Reaction R01825. No gene is listed for this step.
(2) 4-Phospho-D-erythronate <=> 2-Oxo-3-hydroxy-4-phosphobutanoate. Reaction R04210. No gene is listed for this step.
(3) 2-Oxo-3-hydroxy-4-phosphobutanoate <=> O-Phospho-4-hydroxy-L-threonine. O-Phospho-4-hydroxy-L-threonine + 2-Oxoglutarate <=> 2-Oxo-3-hydroxy-4-phosphobutanoate + L-Glutamate (R05085, EC 2.6.1.52). Catalysed by phosphoserine aminotransferase: ACE4RL_05505.
(4) O-Phospho-4-hydroxy-L-threonine => 2-Amino-3-oxo-4-phosphonooxybutyrate. O-Phospho-4-hydroxy-L-threonine + NAD+ <=> 2-Amino-3-oxo-4-phosphonooxybutyrate + NADH + H+ (R05681, EC 1.1.1.262). Catalysed by 4-hydroxythreonine-4-phosphate dehydrogenase: pdxA (ACE4RL_14180).
(5) 2-Amino-3-oxo-4-phosphonooxybutyrate => 3-Amino-2-oxopropyl phosphate. 2-Amino-3-oxo-4-phosphonooxybutyrate <=> 3-Amino-2-oxopropyl phosphate + CO2 (R07406, EC 1.1.1.262). Catalysed by 4-hydroxythreonine-4-phosphate dehydrogenase: pdxA.
(6) 3-Amino-2-oxopropyl phosphate => Pyridoxine phosphate. 3-Amino-2-oxopropyl phosphate + 1-Deoxy-D-xylulose 5-phosphate <=> Pyridoxine phosphate + Orthophosphate + 2 H2O (R05838, EC 2.6.99.2). Catalysed by pyridoxine 5-phosphate synthase: ACE4RL_09350.
(7) Pyridoxine phosphate => Pyridoxal phosphate. Pyridoxine phosphate + Oxygen <=> Hydrogen peroxide + Pyridoxal phosphate (R00278, EC 1.4.3.5). Catalysed by pyridoxamine 5'-phosphate oxidase: pdxH (ACE4RL_17080).

[Further reactions]
O-Phospho-4-hydroxy-L-threonine => 4-Hydroxy-L-threonine. O-Phospho-4-hydroxy-L-threonine + H2O <=> 4-Hydroxy-L-threonine + Orthophosphate (R05086, EC 4.2.3.1). Catalysed by threonine synthase: thrC (ACE4RL_16505).
Pyridoxine <=> Pyridoxal. Pyridoxine + Oxygen <=> Pyridoxal + Hydrogen peroxide (R01711, EC 1.4.3.5). Catalysed by pyridoxamine 5'-phosphate oxidase: pdxH.
Pyridoxamine phosphate => Pyridoxal phosphate. Pyridoxamine phosphate + H2O + Oxygen <=> Pyridoxal phosphate + Ammonia + Hydrogen peroxide (R00277, EC 1.4.3.5). Catalysed by pyridoxamine 5'-phosphate oxidase: pdxH.
Pyridoxamine <=> Pyridoxal. Pyridoxamine + H2O + Oxygen <=> Pyridoxal + Ammonia + Hydrogen peroxide (R01710, EC 1.4.3.5). Catalysed by pyridoxamine 5'-phosphate oxidase: pdxH.
